N-acetylmuramate degradation in Fictibacillus macauensis ZFHKF-1

Class: Amino-sugar metabolism. Proteins placed by automatic annotation (unreviewed entries).

Member: N-acetylmuramic acid 6-phosphate etherase (EC 4.2.1.126). Genes: murQ (A374_09978, I8AIK8), murQ (A374_05401, I8AL85)
  N-acetyl-D-muramate 6-phosphate + H2O = N-acetyl-D-glucosamine 6-phosphate + (R)-lactate [RHEA:26410]
